Phosphatidylcholine biosynthesis in Tetraodon nigroviridis

Class: Phospholipid metabolism. Proteins placed by automatic annotation (unreviewed entries).

Sub-pathway: phosphatidylcholine from phosphocholine
Step 1 of 2: choline-phosphate cytidylyltransferase (EC 2.7.7.15). Genes: ENSTNIG00000008159.1 (H3CRV1), ENSTNIG00000010018.1 (H3CXC8), ENSTNIG00000011090.1 (H3D0I9)
  phosphocholine + CTP + H(+) = CDP-choline + diphosphate [RHEA:18997]

Not placed at a step:
Member: phosphatidylethanolamine N-methyltransferase (EC 2.1.1.17); phosphatidyl-N-methylethanolamine N-methyltransferase (EC 2.1.1.71). Genes: PEMT (H3CPN0)
  a 1,2-diacyl-sn-glycero-3-phosphoethanolamine + S-adenosyl-L-methionine = a 1,2-diacyl-sn-glycero-3-phospho-N-methylethanolamine + S-adenosyl-L-homocysteine + H(+) [RHEA:11164]
  a 1,2-diacyl-sn-glycero-3-phospho-N-methylethanolamine + S-adenosyl-L-methionine = a 1,2-diacyl-sn-glycero-3-phospho-N,N-dimethylethanolamine + S-adenosyl-L-homocysteine + H(+) [RHEA:32735]
  a 1,2-diacyl-sn-glycero-3-phospho-N,N-dimethylethanolamine + S-adenosyl-L-methionine = a 1,2-diacyl-sn-glycero-3-phosphocholine + S-adenosyl-L-homocysteine + H(+) [RHEA:32739]
